Nitrogen metabolism in Escherichia coli ERR2221128
Subsystem of AGORA2 Escherichia coli ERR2221128, a genome-scale metabolic model of Escherichia coli ERR2221128, version 2.01. It holds 3 reactions and 2 genes.

reaction | equation | compartment | EC | gene rule | PMID
NODOx: nitric oxide dioxygenase | NADH + 2 Nitric oxide + 2 O2 → H+ + NAD+ + 2 Nitrate | cytosol | 1.14.12.17 | ERR2221128.contigs.RAST.CDS.3045 | -
NODOy: nitric oxide dioxygenase | NADPH + 2 Nitric oxide + 2 O2 → H+ + NADP+ + 2 Nitrate | cytosol | 1.14.12.17 | ERR2221128.contigs.RAST.CDS.3045 | -
UGLYCH: Ureidoglycolate hydrolase | H2O + 2 H+ + (-)-Ureidoglycolate → CO2 + glyoxylate + 2 Ammonium | cytosol | 3.5.3.19 | ERR2221128.contigs.RAST.CDS.4136 | -

Genes: ERR2221128.contigs.RAST.CDS.3045, ERR2221128.contigs.RAST.CDS.4136